Beta-alanine metabolism in Delftia acidovorans CCUG 15835
Subsystem of AGORA2 Delftia acidovorans CCUG 15835, a genome-scale metabolic model of Delftia acidovorans CCUG 15835, version 2.01. It holds 9 reactions and 18 genes.

1. 2,2-iminodipropanoate:NAD+ oxidoreductase (L-alanine-forming) (22IDPOR)
   Alanopine + H2O + NAD+ ⇌ L-alanine + H+ + NADH + Pyruvate  (cytosol)
   Genes: WP_016448461.1

2. B-alanine-pyruvate aminotransferase (APATr), EC 2.6.1.18
   beta-alanine + Pyruvate ⇌ L-alanine + 3-oxopropanoate  (cytosol)
   Genes: HMPREF9702_RS16670

3. 2,3-diaminopropanoate ammonia-lyase (23DAPAL)
   2,3-diaminopropionate + H2O ⇌ 2 Ammonium + Pyruvate  (cytosol)
   Genes: WP_016447351.1

4. N-(D-1-carboxyethyl)-beta-alanine:NAD+ oxidoreductase(beta-alanine-forming) (CEBALAOR)
   beta-Alanopine + H2O + NAD+ ⇌ beta-alanine + H+ + NADH + Pyruvate  (cytosol)
   Genes: WP_016451327.1 or HMPREF9702_RS04100

5. Aminobutyraldehyde Dehydrogenase (ABUTD), EC 1.2.1.-, 1.2.1.19, 1.2.1.3
   4-Aminobutanal + H2O + NAD+ → 4-Aminobutanoate + 2 H+ + NADH  (cytosol)
   Genes: (HMPREF9702_RS02910 or HMPREF9702_RS29085 or WP_016452097.1 or HMPREF9702_RS09475 or HMPREF9702_RS00415 or HMPREF9702_RS04555 or WP_012207447.1) or HMPREF9702_RS26075 or (HMPREF9702_RS02735 or WP_016447765.1)

6. 4-Aminobutyraldehyde:nad[c]+ oxidoreductase (ABUTR), EC 1.2.1.3
   4-Aminobutanal + H2O + NADP+ ⇌ 4-Aminobutanoate + 2 H+ + NADPH  (cytosol)
   Genes: WP_012207447.1 or HMPREF9702_RS04555 or HMPREF9702_RS00415 or WP_016452097.1 or HMPREF9702_RS09475 or HMPREF9702_RS29085 or HMPREF9702_RS02910

7. Aspartate 1-Decarboxylase (ASP1DC), EC 4.1.1.11, 4.1.1.15
   L-aspartate + H+ → beta-alanine + CO2  (cytosol)
   Genes: 883100.3.5314.peg

8. beta-Alanyl-CoA cmmonia-lyase (BACOAAL)
   beta-Alanyl-CoA ⇌ H+ + Ammonium + acryloyl-CoA(4-)  (cytosol)
   Genes: HMPREF9702_RS02270 or WP_016445811.1

9. Beta-Aminopropion Aldehyde:NAD+ Oxidoreductase (BAMPPALDOX)
   beta-Aminopropion aldehyde + H2O + NAD+ → beta-alanine + 2 H+ + NADH  (cytosol)
   Genes: HMPREF9702_RS02910 or WP_012207447.1 or HMPREF9702_RS04555 or HMPREF9702_RS00415 or WP_016452097.1 or HMPREF9702_RS09475 or HMPREF9702_RS29085